Organism: Pseudobacillus wudalianchiensis. Proteins placed by automatic annotation (unreviewed entries).

Sub-pathway: S-adenosyl-L-methionine from L-methionine
Step 1 of 1: methionine adenosyltransferase (EC 2.5.1.6). Genes: metK (A8F95_00180, A0A1B9B7X4)
  L-methionine + ATP + H2O = S-adenosyl-L-methionine + phosphate + diphosphate [RHEA:21080]

Pathway: S-adenosyl-L-methionine biosynthesis (amino-acid biosynthesis) in Pseudobacillus wudalianchiensis.
